Gut microbiome atlas model msp_0805: Lysine biosynthesis
Organism: unclassified Roseburia (metagenomic species pangenome msp_0805)
14 reactions.
The model file names no subsystems; reactions are grouped by the subsystem or pathway that their identifiers have in BiGG, VMH, KEGG or MetaCyc, so a group may be only a fragment of its pathway.

reaction | equation | compartment | EC | gene rule | PMID
rxn00202: 2-Hydroxybutane-1,2,4-tricarboxylate 2-oxoglutarate-lyase | H2O + Acetyl-CoA + 2-Oxoglutarate → CoA + H+ + Homocitrate | cytosol | 2.3.3.14, 4.1.3.21 | - | -
rxn01423: L-2-Aminoadipate:2-oxoglutarate aminotransferase | 2-Oxoglutarate + L-2-Aminoadipate ⇌ L-Glutamate + 2-Oxoadipate | cytosol | 2.6.1.39 | - | -
rxn03086: Acetyl-L,L-diaminopimelate aminotransferase | 2-Oxoglutarate + N-acetyl-LL-2,6-diaminopimelate ⇌ L-Glutamate + L-2-Acetamido-6-oxopimelate | cytosol | 2.6.1.- | - | -
rxn03087: N-Succinyl-L-2,6-diaminoheptanedioate:2-ocoglytarate | 2-Oxoglutarate + N-Succinyl-L-2,6-diaminopimelate ⇌ L-Glutamate + N-Succinyl-L-2-amino-6-oxopimelate | cytosol | 2.6.1.17 | - | -
rxn03030: Acetyl-CoA:L-2,3,4,5-tetrahydrodipicolinate N2-acetyltransferase | H2O + Acetyl-CoA + tetrahydrodipicolinate ⇌ CoA + L-2-Acetamido-6-oxopimelate | cytosol | 2.3.1.89 | - | -
rxn01972: N6-Acetyl-LL-2,6-diaminoheptanedioate amidohydrolase | H2O + N-acetyl-LL-2,6-diaminopimelate → Acetate + LL-2,6-Diaminopimelate | cytosol | 3.5.1.47 | - | -
rxn01973: N-Succinyl-LL-2,6-diaminoheptanedioate amidohydrolase | H2O + N-Succinyl-L-2,6-diaminopimelate ⇌ Succinate + LL-2,6-Diaminopimelate | cytosol | 3.5.1.18 | - | -
rxn01974: LL-2,6-Diaminoheptanedioate 2-epimerase | LL-2,6-Diaminopimelate ⇌ meso-2,6-Diaminopimelate | cytosol | 5.1.1.7 | - | -
rxn00313: meso-2,6-Diaminoheptanedioate carboxy-lyase | H+ + meso-2,6-Diaminopimelate → CO2 + L-Lysine | cytosol | 4.1.1.20 | - | -
rxn02011: UDP-N-acetylmuramoyl-L-alanyl-D-glutamate:meso-2,6- | ATP + meso-2,6-Diaminopimelate + UDP-N-acetylmuramoyl-L-alanyl-D-glutamate → ADP + Phosphate + H+ + UDP-N-acetylmuramoyl-L-alanyl-D-gamma-glutamyl-meso-2-6-diaminopimelate | cytosol | 6.3.2.13 | - | -
rxn03164: UDP-N-acetylmuramoyl-L-alanyl-D-glutamyl-meso-2,6- | ATP + Ala-Ala + UDP-N-acetylmuramoyl-L-alanyl-D-gamma-glutamyl-meso-2-6-diaminopimelate → ADP + Phosphate + H+ + UDP-N-acetylmuramoyl-L-alanyl-D-glutamyl-6-carboxy-L-lysyl-D-alanyl- D-alanine | cytosol | 6.3.2.10, 6.3.2.15 | - | -
rxn07441: LL-2,6-diaminoheptanedioate:2-oxoglutarate aminotransferase | 2-Oxoglutarate + LL-2,6-Diaminopimelate → H2O + L-Glutamate + H+ + tetrahydrodipicolinate | cytosol | 2.6.1.83 | - | -
rxn02928: 2,3,4,5-Tetrahydrodipicolinate:NAD+ oxidoreductase | NAD + tetrahydrodipicolinate ⇌ NADH + H+ + Dihydrodipicolinate | cytosol | 1.3.1.26 | - | -
rxn02929: 2,3,4,5-Tetrahydrodipicolinate:NADP+ oxidoreductase | NADP + tetrahydrodipicolinate ⇌ NADPH + H+ + Dihydrodipicolinate | cytosol | 1.3.1.26 | - | -